Betaine biosynthesis via choline pathway in Tolypocladium ophioglossoides CBS 100239

Class: Amine and polyamine biosynthesis. Proteins placed by automatic annotation (unreviewed entries).

Sub-pathway: betaine aldehyde from choline (monooxygenase route)
Step 1 of 1: choline monooxygenase (EC 1.14.15.7). Genes: TOPH_08854 (A0A0L0MXN0)
  choline + 2 reduced [2Fe-2S]-[ferredoxin] + O2 + 2 H(+) = betaine aldehyde hydrate + 2 oxidized [2Fe-2S]-[ferredoxin] + H2O [RHEA:17769]
